One subsystem of EMBL GEMs Nocardioides jensenii JCM 1364 NBRC 14755, a genome-scale metabolic model of Nocardioides jensenii JCM 1364 NBRC 14755: 7 reactions and 17 genes.
The model file names no subsystems; reactions are grouped by the subsystem or pathway that their identifiers have in BiGG, VMH, KEGG or MetaCyc, so a group may be only a fragment of its pathway.

1. Alanyl aminopeptidase (cys-gly), EC 3.4.13.18
   Cys-Gly + H2O → L-Cysteine + Glycine  (cytosol)
   Genes: WP_067432270.1 or WP_067434409.1 or WP_082748241.1

2. Sulfate adenyltransferase, EC 2.7.7.4
   ATP + GTP + H2O + Sulfate → Adenosine 5'-phosphosulfate + GDP + Phosphate + Diphosphate  (cytosol)
   Genes: WP_067440750.1 or (WP_067437595.1 and WP_082748775.1)

3. Adenylyl-sulfate kinase, EC 2.7.1.25
   Adenosine 5'-phosphosulfate + ATP → ADP + H+ + 3'-Phosphoadenylyl sulfate  (cytosol)
   Genes: WP_067438099.1 or WP_082748778.1 or (WP_067437595.1 and WP_082748775.1)

4. Phosphoadenylyl-sulfate reductase (thioredoxin), EC 1.8.4.8
   3'-Phosphoadenylyl sulfate + Reduced thioredoxin → 2 H+ + Adenosine 3',5'-bisphosphate + Sulfite + Oxidized thioredoxin  (cytosol)
   Genes: WP_067431278.1 or WP_067432120.1 or WP_067436250.1

5. 3',5'-bisphosphate nucleotidase, EC 3.1.3.7
   H2O + Adenosine 3',5'-bisphosphate → AMP + Phosphate  (cytosol)
   Genes: WP_067441015.1 or WP_082748814.1

6. Serine O-acetyltransferase, EC 2.3.1.30
   Acetyl-CoA + L-Serine ⇌ O-Acetyl-L-serine + Coenzyme A  (cytosol)
   Genes: WP_067430065.1

7. Cysteine synthase, EC 2.5.1.65
   O-Acetyl-L-serine + Hydrogen sulfide → Acetate + L-Cysteine + H+  (cytosol)
   Genes: WP_067428676.1 or WP_067434742.1 or WP_082748895.1

Subsystem: Cysteine Metabolism